Organism: Pisum sativum
Source: MapMan bin assignment (PLAZA 5.0)

Genes assigned to this bin (4):
Psat6g039480, Psat1g107280, Psat0s5292g0040, Psat5g081560

MapMan bin: RNA biosynthesis > transcriptional regulation > transcriptional repression > LEUNIG-SEUSS repressor complex > adapter component SEU/SLK
Identifier: 15.5.51.6.2
Parent bin: RNA biosynthesis > transcriptional regulation > transcriptional repression > LEUNIG-SEUSS repressor complex
